Organism: Lutispora thermophila DSM 19022. Proteins placed by automatic annotation (unreviewed entries).

Sub-pathway: carbamoyl phosphate from L-arginine
Step 1 of 2: arginine deiminase (EC 3.5.3.6). Genes: arcA (SAMN02745176_00520, A0A1M6BTD5), arcA (SAMN02745176_02606, A0A1M6H1N6)
  L-arginine + H2O = L-citrulline + NH4(+) [RHEA:19597]

Pathway: L-arginine degradation via ADI pathway (amino-acid degradation) in Lutispora thermophila DSM 19022.
